Organism: Sphaerotilus mobilis. Proteins placed by automatic annotation (unreviewed entries).

Member: magnesium chelatase (EC 6.6.1.1). Genes: EV685_0838 (A0A4Q7LVK5)
  protoporphyrin IX + Mg(2+) + ATP + H2O = Mg-protoporphyrin IX + ADP + phosphate + 3 H(+) [RHEA:13961]
Other members. Genes: EV685_0823 (A0A4Q7LX79), EV685_0824 (A0A4V2EX77)

Pathway: bacteriochlorophyll biosynthesis (porphyrin-containing compound metabolism) in Sphaerotilus mobilis.
